Organism: Georgenia muralis. Proteins placed by automatic annotation (unreviewed entries).

Member: 6-carboxytetrahydropterin synthase (EC 4.1.2.50). Genes: EDD32_1580 (A0A3N5A187)
  7,8-dihydroneopterin 3'-triphosphate + H2O = 6-carboxy-5,6,7,8-tetrahydropterin + triphosphate + acetaldehyde + 2 H(+) [RHEA:27966]

Pathway: 7-cyano-7-deazaguanine biosynthesis (purine metabolism) in Georgenia muralis.
